Histidine biosynthesis in Bradymonas sediminis FA350

Genome GCF_003258315.1 (Other_Proteobacteria); 3 of 11 orthologous groups present.

- PrsA, Phosphoribosylpyrophosphate synthetase (COG0462; EC 2.7.6.1): DN745_RS07200 (WP_111333391.1, 324 aa)
  D-ribose 5-phosphate + ATP = 5-phospho-alpha-D-ribose 1-diphosphate + AMP + H(+)
- HisG, ATP phosphoribosyltransferase (COG0040; EC 2.4.2.17): DN745_RS08585 (WP_111333867.1, 245 aa)
  1-(5-phospho-beta-D-ribosyl)-ATP + diphosphate = 5-phospho-alpha-D-ribose 1-diphosphate + ATP
- HIS2, Histidinol phosphatase, PHP family (COG1387; EC 3.1.3.15): DN745_RS10790 (WP_162687604.1, 574 aa)
  L-histidinol phosphate + H2O = L-histidinol + phosphate
Not found in this genome: HisI2 (COG0140), HisI1 (COG0139), HisA (COG0106), HisF (COG0107), HisH (COG0118), HisB2 (COG0131), HisB1/GmhB (COG0241), HisD (COG0141)
